Protein lipoylation via endogenous pathway in Mangrovibacterium diazotrophicum

Class: Protein modification. Proteins placed by automatic annotation (unreviewed entries).

Sub-pathway: protein N(6)-(lipoyl)lysine from octanoyl-[acyl-carrier-protein]
Step 1 of 2: lipoyl(octanoyl) transferase (EC 2.3.1.181). Genes: lipB (BC643_2091, A0A419W8C7)
  octanoyl-[ACP] + L-lysyl-[protein] = N(6)-octanoyl-L-lysyl-[protein] + holo-[ACP] + H(+) [RHEA:17665]
Step 2 of 2: lipoyl synthase (EC 2.8.1.8). Genes: lipA (BC643_4536, A0A419VUE5), lipA (BC643_2090, A0A419W8E9)
  [[Fe-S] cluster scaffold protein carrying a second [4Fe-4S](2+) cluster] + N(6)-octanoyl-L-lysyl-[protein] + 2 oxidized [2Fe-2S]-[ferredoxin] + 2 S-adenosyl-L-methionine + 4 H(+) = [[Fe-S] cluster scaffold protein] + N(6)-[(R)-dihydrolipoyl]-L-lysyl-[protein] + 4 Fe(3+) + 2 hydrogen sulfide + 2 5'-deoxyadenosine + 2 L-methionine + 2 reduced [2Fe-2S]-[ferredoxin] [RHEA:16585]
